Organism: Brassica oleracea
Source: PlantRegMap (part 2 of 2)

Genes with the motif in their promoter, continued:
LOC106300165, LOC106299089, LOC106306357, LOC106322685, LOC106294098, LOC106323334, LOC106344980, LOC106329912, LOC106295282, LOC106311364, LOC106307410, LOC106323271, LOC106293003, LOC106310275, LOC106332146, LOC106331904, LOC106307490, LOC106325019, LOC106304970, TRNAA-CGC, LOC106313022, LOC106294180, LOC106313664, LOC106343848, TRNAV-AAC,
LOC106295553, LOC106299417, LOC106312971, LOC106300185, LOC106331206, LOC106322115, LOC106296463, LOC106321572, LOC106323435, LOC106305796, LOC106337579, LOC106323840, LOC106311286, LOC106293550, LOC106339954, LOC106299086, LOC106328080, LOC106325344, LOC106323163, LOC106300947, LOC106293384, LOC106292782, LOC106312145, LOC106322974, LOC106296318,
LOC106342294, LOC106312579, LOC106294463, LOC106331319, LOC106334140, LOC106334697, LOC106335690, LOC106344515, LOC106295835, LOC106340496, LOC106294940, LOC106310756, LOC106302748, LOC106322197, LOC106303297, LOC106333355, LOC106298352, LOC106338193, LOC106315507, LOC106293924, LOC106316057, LOC106320355, LOC106334756, LOC106330093, LOC106302011,
LOC106298286, LOC106312671, LOC106296043, LOC106324773, LOC106302668, LOC106339737, LOC106308170, LOC106296181, LOC106320021, LOC106315813, LOC106342015, LOC106338271, LOC106307079, LOC106318559, LOC106298765, LOC106294755, LOC106331579, LOC106339959, LOC106330290, LOC106311017, LOC106308850, LOC106317818, LOC106319795, LOC106300023, LOC106312637,
LOC106318777, LOC106314543, LOC106320264, LOC106341255, LOC106336459, LOC106323301, LOC106341945, LOC106319266, LOC106303465, LOC106321736, LOC106341844, LOC106322918, LOC106294609, LOC106310152, LOC106294327, LOC106330688, LOC106306321, LOC106328086, LOC106308062, LOC106311558, LOC106295234, LOC106330896, LOC106326218, LOC106328077, LOC106299777,
LOC106339676, LOC106336410, LOC106300523, LOC106339488, LOC106294753, LOC106320483, LOC106344725, LOC106303041, LOC106342359, LOC106299042, LOC106325680, LOC106306705, LOC106330784, LOC106320585, LOC106299177, LOC106337467, LOC106330937, LOC106302924, LOC106335175, LOC106325032, LOC106307698, LOC106307643, LOC106325902, LOC106337508, LOC106332978,
LOC106333045, LOC106299702, LOC106330935, LOC106332987, LOC106344150, LOC106306473, LOC106341691, LOC106298843, LOC106319248, LOC106333822, LOC106302367, LOC106324567, LOC106295813, LOC106301253, LOC106312037, LOC106294647, LOC106337272, LOC106294481, LOC106307948, LOC106339346, LOC106328021, LOC106310688, LOC106328135, TRNAE-UUC, LOC106341802,
LOC106331089, LOC106342843, LOC106307756, LOC106293120, LOC106302719, LOC106294464, LOC106339370, LOC106315727, LOC106328595, LOC106317977, LOC106329518, LOC106311918, LOC106315952, LOC106294543, LOC106338915, LOC106293072, LOC106318979, LOC106323917, LOC106311201, LOC106322108, LOC106309026, LOC106337855, LOC106336746, LOC106327351, LOC106319951,
LOC106332117, LOC106322579, LOC106318516, LOC106341405, LOC106320241, LOC106319815, LOC106327382, LOC106299318, LOC106333876, LOC106335895, LOC106316146, LOC106342640, LOC106316272, LOC106298587, LOC106333054, LOC106340661, LOC106321545, LOC106308698, LOC106339197, LOC106297767, LOC106332833, LOC106293274, LOC106332260, LOC106309683, LOC106307721,
LOC106318054, LOC106306121, LOC106310126, LOC106345041, LOC106338278, LOC106339474, LOC106297010, LOC106320204, LOC106312750, LOC106315921, LOC106292473, LOC106337447, LOC106308079, LOC106314710, LOC106339067, LOC106311868, LOC106318999, LOC106336004, LOC106302118, LOC106342892, LOC106301148, LOC106302775, LOC106296399, LOC106297254, LOC106297716,
LOC106344372, LOC106329700, LOC106304957, LOC106295857, LOC106338092, TRNAT-UGU, LOC106300904, LOC106305790, LOC106335309, LOC106324155, LOC106332043, LOC106341187, LOC106331595, LOC106294520, LOC106335114, LOC106305669, LOC106335347, LOC106319024, LOC106300899, LOC106318592, LOC106300531, LOC106316726, LOC106299916, LOC106328600, LOC106308157,
LOC106300361, LOC106333434, LOC106317213, LOC106302227, LOC106320037, LOC106298064, LOC106319612, LOC106343770, LOC106327673, LOC106342869, LOC106309142, LOC106329810, LOC106314108, LOC106314535, LOC106324149, LOC106316094, LOC106327014, TRNAM-CAU, LOC106308822, LOC106333941, LOC106339886, LOC106341616, LOC106341899, LOC106323955, LOC106300540,
LOC106331490, LOC106293358, LOC106339364, LOC106310148, LOC106336478, LOC106296357, LOC106314012, LOC106307957, LOC106293128, LOC106318762, LOC106296875, LOC106297214, LOC106324173, LOC106329298, LOC106335318, LOC106338979, LOC106337375, TRNAS-UGA, LOC106308527, LOC106339283, LOC106327858, LOC106340835, LOC106312109, LOC106337979, LOC106315614,
LOC106337067, LOC106321053, LOC106309899, LOC106342326, LOC106331971, LOC106331327, LOC106309792, LOC106292462, LOC106328011, LOC106302819, LOC106295655, LOC106311500, LOC106306975, LOC106292781, LOC106306198, LOC106323256, LOC106334304, LOC106306913, LOC106335008, LOC106295007, LOC106320639, LOC106329516, LOC106302627, LOC106317343, LOC106330455,
LOC106327098, LOC106324884, LOC106339192, LOC106323890, LOC106313405, LOC106330047, LOC106312959, LOC106307468, LOC106329089, TRNAP-UGG, LOC106326039, LOC106320793, LOC106323149, LOC106295738, LOC106305963, LOC106300609, LOC106301251, LOC106322679, LOC106334711, LOC106300121, LOC106339812, LOC106317324, TRNAA-UGC, LOC106303968, LOC106332149,
LOC106316594, LOC106292258, LOC106295880, LOC106297707, LOC106307196, LOC106322634, LOC106297653, LOC106323870, LOC106304702, LOC106341454, LOC106311565, LOC106293549, LOC106319281, LOC106312030, LOC106330191, LOC106318215, LOC106332262, LOC106312225, LOC106328693, LOC106313521, LOC106307759, LOC106344008, LOC106324452, LOC106313737, LOC106307427,
LOC106317626, LOC106303059, LOC106332403, LOC106312394, LOC106313147, LOC106312325, LOC106319794, LOC106336140, LOC106301609, LOC106343715, LOC106332112, LOC106308987, LOC106339465, LOC106337492, LOC106310925, LOC106292339, LOC106330038, LOC106311794, LOC106314934, LOC106312657, LOC106320844, LOC106330990, LOC106302098, LOC106302590, LOC106339828,
LOC106319051, LOC106293917, LOC106311454, LOC106335516, LOC106302295, LOC106323798, LOC106315729, LOC106300506, LOC106314315, LOC106315020, LOC106334249, LOC106303288, LOC106342389, LOC106308427, LOC106332898, LOC106323135, LOC106307913, LOC106310622, LOC106326263, LOC106343518, LOC106343695, LOC106343328, LOC106335317, LOC106343961, LOC106319071,
LOC106322737, LOC106336220, LOC106319538, LOC106329015, LOC106300319, LOC106297547, LOC106327498, LOC106338366, LOC106315717, LOC106296855, LOC106326839, LOC106309570, LOC106297510, LOC106318558, LOC106312284, LOC106340175, LOC106335644, LOC106327512, LOC106320162, LOC106299506, LOC106313381, LOC106306793, LOC106314487, LOC106338595, LOC106322862,
LOC106312263, LOC106334264, LOC106308420, TRNAI-AAU, LOC106321288, LOC106341565, LOC106336111, LOC106295329, LOC106332091, LOC106323886, LOC106322473, LOC106339092, LOC106324111, LOC106341245, LOC106319210, LOC106303370, LOC106304035, LOC106323441, LOC106327538, LOC106336259, LOC106320190, LOC106302926, LOC106343052, LOC106334145, LOC106297243,
LOC106331985, LOC106331082, LOC106308495, LOC106326668, LOC106310141, LOC106334348, LOC106331264, LOC106314574, LOC106313456, LOC106313746, LOC106329615, LOC106323369, LOC106317913, LOC106299957, LOC106316122, LOC106301441, LOC106336771, LOC106308313, LOC106316266, LOC106324247, LOC106315194, LOC106312194, LOC106323565, LOC106296344, LOC106292444,
LOC106327136, LOC106344932, LOC106294473, LOC106315394, LOC106336791, LOC106334060, LOC106300544, LOC106332674, LOC106322442, LOC106340363, LOC106300749, LOC106300029, LOC106293478, LOC106334459, LOC106344006, LOC106335866, LOC106326459, LOC106304181, LOC106296682, LOC106315610, LOC106295374, LOC106301172, LOC106326880, LOC106294720, LOC106300761,
LOC106324771, LOC106295791, LOC106307301, LOC106294644, LOC106309674, LOC106295884, LOC106345121, LOC106323291, LOC106328850, LOC106296069, LOC106324562, LOC106342587, LOC106338544, LOC106296706, LOC106300164, LOC106329007, LOC106303148, LOC106308753, LOC106312656, LOC106313662, LOC106294366, LOC106294982, LOC106327106, LOC106329453, LOC106318629,
LOC106340010, LOC106343849, LOC106331596, LOC106293007, LOC106333034, LOC106320378, LOC106344615, LOC106294175, LOC106306929, LOC106305415, LOC106307505, LOC106342219, LOC106343747, LOC106313033, LOC106338996, LOC106323434, LOC106314367, LOC106316800, LOC106324933, LOC106330590, LOC106306815, LOC106329285, LOC106339521, LOC106320560, LOC106303457,
LOC106343003, LOC106333744, LOC106319400, LOC106319883, LOC106331487, LOC106326763, LOC106333204, LOC106318422, LOC106309255, LOC106312375, LOC106329367, LOC106292295, LOC106333291, LOC106294334, LOC106326315, LOC106319034, LOC106295513, LOC106304182, LOC106310066, LOC106328753, LOC106301840, LOC106338103, LOC106296508, LOC106335334, LOC106340655,
LOC106316956, LOC106302488, LOC106325306, LOC106294402, LOC106328927, LOC106303912, LOC106318333, LOC106330862, LOC106341452, TRNAQ-CUG, LOC106300216, LOC106317819, LOC106330681, LOC106314593, LOC106312848, LOC106312563, LOC106334811, LOC106344019, LOC106297130, LOC106317284, LOC106334588, LOC106336461, LOC106302392, LOC106292446, TRNAC-GCA,
LOC106308406, LOC106343921, LOC106320082, LOC106298167, LOC106294741, LOC106306026, LOC106326532, LOC106294855, LOC106301334, LOC106344257, LOC106301012, LOC106317873, LOC106304821, LOC106321863, LOC106318631, LOC106319043, LOC106341116, LOC106327519, LOC106335248, LOC106339544, LOC106327169, LOC106343837, LOC106292882, LOC106335541, LOC106326768,
LOC106343709, LOC106332990, LOC106333658, LOC106321193, LOC106326538, LOC106324276, LOC106331693, LOC106327201, LOC106323370, LOC106310242, LOC106306697, LOC106315307, LOC106296638, LOC106298480, LOC106316835, LOC106301161, LOC106343487, LOC106304077, LOC106344187, LOC106327973, LOC106292847, LOC106338640, LOC106307579, LOC106338901, LOC106309696,
LOC106325256, LOC106327581, LOC106298842, LOC106341986, LOC106294211, LOC106324160, LOC106317878, LOC106308348, LOC106336919, LOC106302380, LOC106321759, LOC106305314, LOC106332107, LOC106326972, LOC106317067, LOC106298848, LOC106298505, LOC106293000, LOC106326350, LOC106296522, LOC106299166, LOC106317935, LOC106336513, LOC106294617, LOC106301987,
LOC106312201, LOC106320265, LOC106310568, LOC106297686, LOC106320188, LOC106330707, LOC106324855, LOC106308824, LOC106313335, LOC106295855, LOC106339373, LOC106292964, LOC106292534, LOC106330711, LOC106310156, LOC106334784, LOC106297786, LOC106294429, LOC106312683, LOC106295195, LOC106316090, LOC106305413, LOC106298045, LOC106323199, LOC106293612,
LOC106294637, LOC106308722, LOC106300712, LOC106340454, LOC106333804, LOC106297766, LOC106326037, LOC106318125, LOC106300620, LOC106309022, LOC106302661, LOC106309671, LOC106323583, LOC106335397, LOC106294765, LOC106315100, LOC106318363, LOC106324182, LOC106342488, LOC106293938, LOC106313429, LOC106294966, LOC106329127, LOC106296556, LOC106296949,
LOC106303872, LOC106338607, LOC106301897, LOC106336315, LOC106337823, LOC106317125, LOC106328811, LOC106313653, LOC106296662, LOC106324880, LOC106299643, LOC106306808, LOC106335470, LOC106333939, LOC106310460, LOC106292921, LOC106324388, LOC106292306, LOC106343138, LOC106324506, LOC106332801, LOC106344922, LOC106336547, LOC106342170, LOC106301873,
LOC106305535, LOC106304722, LOC106314142, LOC106295464, LOC106305755, LOC106319517, LOC106304532, LOC106318235, LOC106334607, LOC106293521, LOC106329483, LOC106336266, LOC106334080, LOC106343937, LOC106328838, LOC106320826, LOC106315373, LOC106308875, LOC106335351, LOC106301613, LOC106321432, LOC106300208, LOC106306389, LOC106302720, LOC106292181,
LOC106325253, LOC106311741, LOC106326976, LOC106323538, LOC106344164, LOC106344858, LOC106334368, LOC106339803, LOC106317724, LOC106334090, LOC106310155, LOC106301575, LOC106310952, LOC106335552, LOC106308492, LOC106329972, LOC106299571, LOC106307571, LOC106344768, LOC106296255, LOC106320422, LOC106296420, LOC106305901, LOC106301565, LOC106295246,
LOC106300831, LOC106335486, LOC106303898, LOC106326650, LOC106324605, LOC106314111, LOC106311936, LOC106329860, LOC106340207, LOC106302314, LOC106318225, LOC106329329, LOC106335860, LOC106333716, LOC106339519, LOC106298773, LOC106319781, LOC106298407, LOC106324703, LOC106314484, LOC106321620, LOC106325136, LOC106343002, LOC106308767, LOC106344568,
LOC106312155, LOC106313218, LOC106330058, LOC106321563, LOC106305654, LOC106318239, LOC106325157, LOC106322652, LOC106333472, LOC106326965, LOC106335389, LOC106344726, LOC106324745, LOC106335164, LOC106340843, LOC106318197, LOC106339664, LOC106303183, LOC106303728, LOC106344839, LOC106318969, LOC106321456, LOC106333468, LOC106295875, LOC106297417,
LOC106333087, LOC106338573, LOC106304033, LOC106324021, LOC106342836, LOC106296473, LOC106338943, LOC106302453, LOC106323774, LOC106309370, LOC106329735, LOC106295218, LOC106320768, LOC106339791, LOC106300338, LOC106300929, LOC106303161, LOC106315744, LOC106298163, LOC106319312, LOC106335124, LOC106313310, LOC106325121, LOC106313665, LOC106324943,
LOC106303705, LOC106297987, LOC106320310, LOC106296901, LOC106328136, LOC106344383, LOC106315918, LOC106339231, LOC106314207, LOC106310507, LOC106315417, LOC106307215, LOC106341098, LOC106320417, LOC106331598, LOC106325052, LOC106293495, LOC106331324, LOC106321236, LOC106321589, LOC106313517, LOC106303565, LOC106332646, LOC106304186, LOC106322244,
LOC106319264, LOC106309540, LOC106310767, LOC106292756, LOC106308701, LOC106319316, LOC106326767, LOC106311699, LOC106342603, LOC106344878, LOC106303862, LOC106315764, LOC106327714, LOC106294970, LOC106334101, LOC106293870, LOC106315633, LOC106295427, LOC106334489, LOC106335952, LOC106310224, LOC106325651, LOC106321528, LOC106338283, LOC106340915,
LOC106299387, LOC106299467, LOC106312417, LOC106292846, LOC106320910, LOC106327489, LOC106343164, LOC106315092, LOC106332054, LOC106304131, LOC106329315, LOC106344081, LOC106293891, LOC106297099, LOC106300187, LOC106341983, LOC106306970, LOC106315809, LOC106322378, LOC106329921, LOC106337877, LOC106315774, LOC106320416, LOC106304766, LOC106302726,
LOC106292450, LOC106301406, LOC106297320, LOC106340604, LOC106300740, LOC106329579, LOC106295569, LOC106327952, LOC106343259, LOC106318320, LOC106328129, LOC106318189, nad1, LOC106300080, LOC106325332, LOC106309871, LOC106312858, LOC106295725, LOC106343097, LOC106300759, LOC106309406, LOC106328438, LOC106325796, LOC106301389, LOC106297903,
TRNAA-AGC, TRNAY-GUA, LOC106320372, LOC106292166, LOC106341741, LOC106328283, LOC106324412, LOC106306149, LOC106324349, LOC106311378, LOC106295160, LOC106306427, LOC106328656, LOC106304924, LOC106303210, LOC106306605, LOC106329360, LOC106304301, LOC106308726, LOC106301166, LOC106318962, LOC106318150, LOC106293031, LOC106304572, LOC106306804,
LOC106299065, LOC106338997, LOC106301891, LOC106297925, LOC106293624, LOC106298194, LOC106315977, trnK, LOC106338994, LOC106327369, LOC106315557, LOC106319443, LOC106332963, LOC106339444, LOC106332506, LOC106312891, LOC106308572, LOC106327173, LOC106294564, LOC106306870, LOC106318833, LOC106318928, LOC106305750, LOC106313426, LOC106295510,
LOC106302027, LOC106303362, LOC106330856, LOC106319485, LOC106319062, LOC106316774, LOC106337646, LOC106302443, LOC106320481, LOC106293573, LOC106327144, LOC106335692, LOC106305011, LOC106303574, LOC106314077, LOC106308424, LOC106322124, LOC106306213, LOC106325690, LOC106343665, LOC106311723, LOC106302525, LOC106302349, LOC106336251, LOC106317673,
LOC106297161, LOC106316966, LOC106296126, LOC106340568, LOC106303258, LOC106323776, LOC106330447, LOC106341023, LOC106335785, LOC106324213, LOC106295912, LOC106319464, LOC106342351, LOC106339286, LOC106320796, LOC106297702, LOC106330062, LOC106311162, LOC106338629, LOC106296064, LOC106317223, LOC106297919, LOC106306789, LOC106320353, LOC106328010,
LOC106343897, LOC106301046, LOC106311587, LOC106325222, LOC106292347, LOC106331208, LOC106311188, LOC106321860, LOC106292985, LOC106292899, LOC106312560, LOC106323094, LOC106309972, LOC106341773, LOC106300305, LOC106298591, LOC106295849, LOC106334260, LOC106334987, LOC106326509, LOC106336078, LOC106337610, LOC106343515, LOC106300453, LOC106293256,
LOC106304861, LOC106333863, LOC106319928, LOC106319613, LOC106297465, LOC106313009, LOC106321333, LOC106320214, LOC106309809, LOC106344913, LOC106312543, LOC106294889, LOC106296080, LOC106333672, LOC106327291, LOC106337897, LOC106310091, LOC106337680, LOC106293155, LOC106309798, LOC106334781, LOC106317655, LOC106332660, LOC106321192, LOC106292212,
LOC106340323, LOC106306588, orf101e, LOC106323638, LOC106310047, LOC106334624, LOC106343330, LOC106326793, LOC106313008, LOC106293654, LOC106300303, LOC106307118, LOC106328380, LOC106303783, LOC106322133, LOC106296189, LOC106308668, LOC106343978, LOC106328445, LOC106338597, LOC106315569, LOC106320128, LOC106294472, LOC106314764, LOC106294719,
LOC106331686, LOC106297132, LOC106298015, LOC106329325, TRNAH-GUG, LOC106296552, LOC106310692, LOC106310071, LOC106331875, LOC106308423, LOC106306997, LOC106314960, LOC106342815, LOC106324752, LOC106294074, LOC106308514, LOC106315326, LOC106307463, LOC106324097, LOC106326975, LOC106309534, LOC106314849, TRNAK-UUU, LOC106338360, LOC106317742,
LOC106324257, LOC106328945, LOC106292924, LOC106296001, LOC106318245, LOC106308600, LOC106299696, LOC106328115, LOC106312077, LOC106331388, LOC106332757, LOC106294980, LOC106333495, LOC106306239, LOC106323649, LOC106340652, LOC106298401, LOC106301961, LOC106338802, LOC106300444, LOC106302945, LOC106295181, LOC106340970, LOC106323727, LOC106334590,
LOC106318354, LOC106344282, LOC106329263, LOC106332296, LOC106307554, LOC106342888, LOC106330461, LOC106312927, LOC106298644, LOC106302694, LOC106336218, LOC106328432, LOC106318954, LOC106328484, LOC106317889, LOC106303609, LOC106337055, LOC106318045, LOC106340665, LOC106301958, LOC106323836, LOC106327761, LOC106310827, LOC106319869, LOC106318757,
LOC106323688, LOC106293941, LOC106335438, LOC106343084, LOC106326714, LOC106317224, TRNAR-ACG, LOC106332835, LOC106302941, LOC106334198, LOC106310742, LOC106335403, LOC106317974, LOC106316180, LOC106306953, LOC106306559, LOC106293076, LOC106312746, LOC106299917, LOC106303911, LOC106292466, LOC106292878, LOC106303137, LOC106294593, LOC106313141,
LOC106307696, LOC106325927, LOC106327995, LOC106305898, LOC106328544, LOC106319038, LOC106325408, LOC106300586, LOC106332173, LOC106312200

Regulon: LOC106310680 targets
